A KEGG organism pathway
Organism: Serratia liquefaciens (Prokaryotes > Bacteria > Enterobacteria > Serratia)
Projected from a reference pathway through KEGG orthologs, so not all of it need apply to this organism.
Only part of this genome's gene assignments is listed here.

Reactions:
* Phosphonoacetaldehyde => Acetaldehyde. Phosphonoacetaldehyde + H2O <=> Acetaldehyde + Orthophosphate (R00747, EC 3.11.1.1). Catalysed by phosphonoacetaldehyde hydrolase: M495_10310.
* Methylphosphonate => alpha-D-Ribose 1-methylphosphonate 5-triphosphate. ATP + Methylphosphonate <=> alpha-D-Ribose 1-methylphosphonate 5-triphosphate + Adenine (R10185, EC 2.7.8.37). Catalysed by alpha-D-ribose 1-methylphosphonate 5-triphosphate synthase subunit PhnL: M495_01915; alpha-D-ribose 1-methylphosphonate 5-triphosphate synthase subunit PhnI: M495_01930; alpha-D-ribose 1-methylphosphonate 5-triphosphate synthase subunit PhnH: phnH (M495_01935); alpha-D-ribose 1-methylphosphonate 5-triphosphate synthase subunit PhnG: M495_01940.
* alpha-D-Ribose 1-methylphosphonate 5-triphosphate => alpha-D-Ribose 1-methylphosphonate 5-phosphate. alpha-D-Ribose 1-methylphosphonate 5-triphosphate + H2O <=> alpha-D-Ribose 1-methylphosphonate 5-phosphate + Diphosphate (R10186, EC 3.6.1.63). Catalysed by alpha-D-ribose 1-methylphosphonate 5-triphosphate diphosphatase: M495_01910.
* alpha-D-Ribose 1-methylphosphonate 5-phosphate => Methane + alpha-D-Ribose 1,2-cyclic phosphate 5-phosphate. alpha-D-Ribose 1-methylphosphonate 5-phosphate + S-Adenosyl-L-methionine + Reduced acceptor <=> alpha-D-Ribose 1,2-cyclic phosphate 5-phosphate + Methane + L-Methionine + 5'-Deoxyadenosine + Acceptor (R10204, EC 4.7.1.1). Catalysed by alpha-D-ribose 1-methylphosphonate 5-phosphate C-P lyase: M495_01925.
* alpha-D-Ribose 1,2-cyclic phosphate 5-phosphate => D-Ribose 1,5-bisphosphate. alpha-D-Ribose 1,2-cyclic phosphate 5-phosphate + H2O <=> D-Ribose 1,5-bisphosphate (R10205, EC 3.1.4.55). Catalysed by phosphoribosyl 1,2-cyclic phosphate phosphodiesterase: phnP (M495_01895).
* 2-Aminoethylphosphonate => Phosphonoacetaldehyde. 2-Aminoethylphosphonate + Pyruvate <=> Phosphonoacetaldehyde + L-Alanine (R04152, EC 2.6.1.37). Catalysed by 2-aminoethylphosphonate-pyruvate transaminase: M495_10305.

The pathway described above: Phosphonate and phosphinate metabolism - Serratia liquefaciens
KEGG pathway slq00440
Class: Metabolism > Metabolism of other amino acids

Natural products containing carbon-phosphorous bonds, so-called C-P compounds, are derivatives of phosphonate and phosphinate with substitution of alkyl group for hydrogen of phosphorus-hydrogen bonds. C-P compounds have been found in many organisms, but only protists and bacteria, mostly Actinobacteria, have biosynthetic capacity. A common reaction in the biosynthetic pathway is C-P bond forming reaction from phosphoenolpyruvate (PEP) to phosphonopyruvate (PnPy) catalyzed by PEP phosphomutase. 2-Aminoethylphosphonate (AEP) is the most abundant C-P compound in the natural world. AEP derivatives include phosphonoprotein, phosphonoglycan, and phosphonolipid. Other known C-P compounds are bioactive substances used in medicine (antibiotics) and agriculture (herbicide) such as fosfomycin, FR-33289, rhizocticin, and bialaphos.
